Valine, leucine and isoleucine degradation in Flavobacterium frigidarium
Subsystem of Flavobacterium_frigidarium_S26_bc22_testmultiplegenomes (TheMEMOLab/SalmonMicrobialGenomeAtlas_SMGA), a genome-scale metabolic model of Flavobacterium frigidarium. It holds 18 reactions and 13 genes.
The model file names no subsystems; reactions are grouped by the subsystem or pathway that their identifiers have in BiGG, VMH, KEGG or MetaCyc, so a group may be only a fragment of its pathway.

- Succinyl-CoA -> mmcoa_R in the cytosol. Methylmalonyl CoA CoA carbonylmutase (EC 5.4.99.2), encoded by Flavobacterium_frigidarium_S26_bc22__testmultiplegenomes.RAST.CDS.2424 or Flavobacterium_frigidarium_S26_bc22__testmultiplegenomes.RAST.CDS.804 or Flavobacterium_frigidarium_S26_bc22__testmultiplegenomes.RAST.CDS.2423.
- Acetyl-CoA + Propanoyl-CoA <-> CoA + 2-Methyl-3-acetoacetyl-CoA in the cytosol. acetyl CoA propanoyl CoA 2 C acetyltransferase (EC 2.3.1.16, 2.3.1.9), encoded by Flavobacterium_frigidarium_S26_bc22__testmultiplegenomes.RAST.CDS.689.
- NAD+ + (S)-3-Hydroxy-2-methylbutyryl-CoA <-> H+ + NADH + 2-Methyl-3-acetoacetyl-CoA in the cytosol. 2S 3S 3 hydroxy 2 methylbutanoyl CoA NAD plus oxidoreductase (EC 1.1.1.178, 1.1.1.35), encoded by Flavobacterium_frigidarium_S26_bc22__testmultiplegenomes.RAST.CDS.2937.
- H2O + NAD+ + L-Leucine <-> H+ + Ammonium + NADH + 4-Methyl-2-oxopentanoate in the cytosol. L leucine NAD plus oxidoreductase deaminating (EC 1.4.1.9), encoded by Flavobacterium_frigidarium_S26_bc22__testmultiplegenomes.RAST.CDS.2546.
- 2-Oxoglutarate + L-Leucine <-> L-Glutamate + 4-Methyl-2-oxopentanoate in the cytosol. L Leucine 2 oxoglutarate aminotransferase (EC 2.6.1.42, 2.6.1.6, 2.6.1.67), encoded by Flavobacterium_frigidarium_S26_bc22__testmultiplegenomes.RAST.CDS.704.
- H+ + Thiamine diphosphate + 4-Methyl-2-oxopentanoate -> CO2 + 3-Methyl-1-hydroxybutyl-TPP in the cytosol. R07601 (EC 1.2.4.4), encoded by Flavobacterium_frigidarium_S26_bc22__testmultiplegenomes.RAST.CDS.3106 and Flavobacterium_frigidarium_S26_bc22__testmultiplegenomes.RAST.CDS.3106.
- 2-Oxoglutarate + L-Valine <-> L-Glutamate + 3-Methyl-2-oxobutanoate in the cytosol. L Valine 2 oxoglutarate aminotransferase (EC 2.6.1.42, 2.6.1.6), encoded by Flavobacterium_frigidarium_S26_bc22__testmultiplegenomes.RAST.CDS.704.
- H2O + NAD+ + L-Valine <-> H+ + Ammonium + NADH + 3-Methyl-2-oxobutanoate in the cytosol. L Valine NAD plus oxidoreductasedeaminating (EC 1.4.1.-, 1.4.1.23, 1.4.1.9), encoded by Flavobacterium_frigidarium_S26_bc22__testmultiplegenomes.RAST.CDS.2546.
- H+ + Thiamine diphosphate + 3-Methyl-2-oxobutanoate -> CO2 + 2m1hptpp in the cytosol. R07599 (EC 1.2.4.4), encoded by Flavobacterium_frigidarium_S26_bc22__testmultiplegenomes.RAST.CDS.3106 and Flavobacterium_frigidarium_S26_bc22__testmultiplegenomes.RAST.CDS.3106.
- Lipoamide + 2m1hptpp <-> Thiamine diphosphate + S-(2-Methylpropanoyl)-dihydrolipoamide in the cytosol. R07600 (EC 1.2.4.4), encoded by Flavobacterium_frigidarium_S26_bc22__testmultiplegenomes.RAST.CDS.3106 and Flavobacterium_frigidarium_S26_bc22__testmultiplegenomes.RAST.CDS.3106.
- Dihydrolipoamide + Isobutyryl-CoA <-> CoA + S-(2-Methylpropanoyl)-dihydrolipoamide in the cytosol. 2 methylpropanoyl CoA enzyme N6 dihydrolipoyllysine S 2 methylpropanoyltransferase (EC 2.3.1.168), encoded by Flavobacterium_frigidarium_S26_bc22__testmultiplegenomes.RAST.CDS.2592.
- H+ + Thiamine diphosphate + (S)-3-Methyl-2-oxopentanoate -> CO2 + 2m1hbtpp in the cytosol. R07603 (EC 1.2.4.4), encoded by Flavobacterium_frigidarium_S26_bc22__testmultiplegenomes.RAST.CDS.3106 and Flavobacterium_frigidarium_S26_bc22__testmultiplegenomes.RAST.CDS.3106.
- 2-Oxoglutarate + L-Isoleucine <-> L-Glutamate + (S)-3-Methyl-2-oxopentanoate in the cytosol. L Isoleucine 2 oxoglutarate aminotransferase (EC 2.6.1.42), encoded by Flavobacterium_frigidarium_S26_bc22__testmultiplegenomes.RAST.CDS.704.
- ATP + Bicarbonate + Propanoyl-CoA -> H+ + ADP + Phosphate + mmcoa_S in the cytosol. Propanoyl CoA carbon dioxide ligase ADP forming (EC 6.4.1.3), encoded by Flavobacterium_frigidarium_S26_bc22__testmultiplegenomes.RAST.CDS.756.
- Hydroxymethylglutaryl CoA <-> H2O + 3-Methylglutaconyl-CoA in the cytosol. S 3 Hydroxy 3 methylglutaryl CoA hydro lyase trans 3 methylglutaconyl CoA forming (EC 4.2.1.18), encoded by Flavobacterium_frigidarium_S26_bc22__testmultiplegenomes.RAST.CDS.1954.
- ATP + Bicarbonate + 3-Methylbut-2-enoyl-CoA -> H+ + ADP + Phosphate + 3-Methylglutaconyl-CoA in the cytosol. 3 Methylcrotonoyl CoA carbon dioxide ligase ADP forming (EC 6.4.1.4), encoded by Flavobacterium_frigidarium_S26_bc22__testmultiplegenomes.RAST.CDS.2789.
- (S)-3-Hydroxy-2-methylbutyryl-CoA <-> H2O + Trans-2-Methylbut-2-enoyl-CoA in the cytosol. 2S 3S 3 Hydroxy 2 methylbutanoyl CoA hydro liase (EC 4.2.1.17), encoded by Flavobacterium_frigidarium_S26_bc22__testmultiplegenomes.RAST.CDS.1623.
- H2O + 2-Methylprop-2-enoyl-CoA <-> (S)-3-Hydroxyisobutyryl-CoA in the cytosol. S 3 Hydroxyisobutyryl CoA hydro lyase (EC 4.2.1.17), encoded by Flavobacterium_frigidarium_S26_bc22__testmultiplegenomes.RAST.CDS.1623.

Genes: Flavobacterium_frigidarium_S26_bc22__testmultiplegenomes.RAST.CDS.2424, Flavobacterium_frigidarium_S26_bc22__testmultiplegenomes.RAST.CDS.804, Flavobacterium_frigidarium_S26_bc22__testmultiplegenomes.RAST.CDS.2423, Flavobacterium_frigidarium_S26_bc22__testmultiplegenomes.RAST.CDS.689, Flavobacterium_frigidarium_S26_bc22__testmultiplegenomes.RAST.CDS.2546, Flavobacterium_frigidarium_S26_bc22__testmultiplegenomes.RAST.CDS.704, Flavobacterium_frigidarium_S26_bc22__testmultiplegenomes.RAST.CDS.756, Flavobacterium_frigidarium_S26_bc22__testmultiplegenomes.RAST.CDS.1954, Flavobacterium_frigidarium_S26_bc22__testmultiplegenomes.RAST.CDS.2592, Flavobacterium_frigidarium_S26_bc22__testmultiplegenomes.RAST.CDS.2789, Flavobacterium_frigidarium_S26_bc22__testmultiplegenomes.RAST.CDS.2937, Flavobacterium_frigidarium_S26_bc22__testmultiplegenomes.RAST.CDS.1623, Flavobacterium_frigidarium_S26_bc22__testmultiplegenomes.RAST.CDS.3106